Selenocysteinyl-tRNA(Sec) biosynthesis in Janthinobacterium violaceinigrum

Class: Aminoacyl-tRNA biosynthesis. Proteins placed by automatic annotation (unreviewed entries).

Sub-pathway: L-seryl-tRNA(Sec) from L-serine and tRNA(Sec)
Step 1 of 1: serine--tRNA ligase (EC 6.1.1.11). Genes: serS (GCN75_10895, A0A6I1IC36)
  tRNA(Sec) + L-serine + ATP = L-seryl-tRNA(Sec) + AMP + diphosphate + H(+) [RHEA:42580]
  tRNA(Ser) + L-serine + ATP = L-seryl-tRNA(Ser) + AMP + diphosphate + H(+) [RHEA:12292]

Sub-pathway: selenocysteinyl-tRNA(Sec) from L-seryl-tRNA(Sec) (bacterial route)
Step 1 of 1: L-seryl-tRNA(Sec) selenium transferase (EC 2.9.1.1). Genes: selA (GCN75_21720, A0A6I1HYK6)
  L-seryl-tRNA(Sec) + selenophosphate + H(+) = L-selenocysteinyl-tRNA(Sec) + phosphate [RHEA:22728]
